Organism: Brassica rapa
Source: MapMan bin assignment (PLAZA 5.0)

Genes assigned to this bin (1):
- BraA09t36565Z

MapMan bin: Coenzyme metabolism > iron-sulfur cluster assembly machinery > mitochondrial ISC system > assembly phase > cysteine desulfurase (NFS1)
Identifier: 7.11.2.1.1
Parent bin: Coenzyme metabolism > iron-sulfur cluster assembly machinery > mitochondrial ISC system > assembly phase
